Organism: Rhodoplanes Z2-YC6860, genome GCF_001579845.1 (Alphaproteobacteria); 19 of 24 orthologous groups of one pathway present.

- CysG, Uroporphyrinogen-III C-methyltransferase (COG0007; EC 2.1.1.107): RHPLAN_RS16840 (WP_068020072.1, 341 aa), RHPLAN_RS28985 (WP_084245808.1, 363 aa), RHPLAN_RS29570 (WP_068025963.1, 264 aa)
  uroporphyrinogen III + 2 S-adenosyl-L-methionine = precorrin-2 + 2 S-adenosyl-L-homocysteine + H(+)
- CobF, Precorrin-2 methylase (COG2243; EC 2.1.1.130): RHPLAN_RS29550 (WP_068025958.1, 248 aa), RHPLAN_RS29600 (WP_068025978.1, 241 aa)
  precorrin-2 + S-adenosyl-L-methionine = precorrin-3A + S-adenosyl-L-homocysteine + H(+)
- CobJ, Precorrin-3B methylase (COG1010; EC 2.1.1.131): RHPLAN_RS29595 (WP_068025974.1, 253 aa)
  precorrin-3B + S-adenosyl-L-methionine = precorrin-4 + S-adenosyl-L-homocysteine + 3 H(+)
- CobM, Precorrin-4 methylase (COG2875; EC 2.1.1.133;EC 2.1.1.271): RHPLAN_RS29575 (WP_068025964.1, 252 aa)
  precorrin-4 + S-adenosyl-L-methionine = precorrin-5 + S-adenosyl-L-homocysteine; Co-precorrin-4 + S-adenosyl-L-methionine = Co-precorrin-5A + S-adenosyl-L-homocysteine + H(+)
- CobK, Precorrin-6x reductase (COG2099; EC 1.3.1.54): RHPLAN_RS29590 (WP_068025971.1, 254 aa)
  precorrin-6B + NADP(+) = precorrin-6A + NADPH + 2 H(+)
- CobL, Precorrin-6B methylase 1 (COG2241; EC 2.1.1.132): RHPLAN_RS29585 (WP_068025967.1, 415 aa)
  precorrin-6B + 2 S-adenosyl-L-methionine = precorrin-8X + 2 S-adenosyl-L-homocysteine + CO2 + 3 H(+)
- CobL, Precorrin-6B methylase 2 (COG2242; EC 2.1.1.132): RHPLAN_RS09665 (WP_068016550.1, 306 aa), RHPLAN_RS28710 (WP_198164537.1, 242 aa), RHPLAN_RS29585 (WP_068025967.1, 415 aa)
  precorrin-6B + 2 S-adenosyl-L-methionine = precorrin-8X + 2 S-adenosyl-L-homocysteine + CO2 + 3 H(+)
- CobH, Precorrin-8X methylmutase CbiC/CobH (COG2082; EC 5.4.99.61): RHPLAN_RS29605 (WP_068025981.1, 211 aa)
  precorrin-8X + 3 H(+) = hydrogenobyrinate
- CobB, Cobyrinic acid a,c-diamide synthase (COG1797; EC 6.3.5.9;EC6.3.5.11): RHPLAN_RS29565 (WP_068025962.1, 438 aa)
  hydrogenobyrinate + 2 L-glutamine + 2 ATP + 2 H2O = hydrogenobyrinate a,c-diamide + 2 L-glutamate + 2 ADP + 2 phosphate + 2 H(+); cob(II)yrinate + 2 L-glutamine + 2 ATP + 2 H2O = cob(II)yrinate a,c diamide + 2 L-glutamate + 2 ADP + 2 phosphate + 2 H(+)
- CobN, Cobalamin biosynthesis protein CobN, Mg-chelatase (COG1429; EC 6.6.1.2): RHPLAN_RS29615 (WP_068025987.1, 1107 aa)
  hydrogenobyrinate a,c-diamide + Co(2+) + ATP + H2O = cob(II)yrinate a,c diamide + ADP + phosphate + 5 H(+)
- CobT2, Cobalamin biosynthesis cobaltochelatase CobT subunit (COG4547; EC 6.6.1.2): RHPLAN_RS03275 (WP_068013801.1, 610 aa), RHPLAN_RS04010 (WP_068014056.1, 634 aa)
  hydrogenobyrinate a,c-diamide + Co(2+) + ATP + H2O = cob(II)yrinate a,c diamide + ADP + phosphate + 5 H(+)
- BtuR, ATP:corrinoid adenosyltransferase (COG2109; EC 2.5.1.17): RHPLAN_RS29635 (WP_068025990.1, 204 aa)
  (1) 2 cob(II)alamin + reduced [electron-transfer flavoprotein] + 2 ATP = 2 adenosylcob(III)alamin + 2 triphosphate + oxidized [electron-transfer flavoprotein] + 3 H(+). (2) 2 cob(II)yrinate a,c diamide + reduced [electron-transfer flavoprotein] + 2 ATP = 2 adenosylcob(III)yrinate a,c-diamide + 2 triphosphate + oxidized [electron-transfer flavoprotein] + 3 H(+)
- PduO, Cob(II)alamin adenosyltransferase (COG2096; EC 2.5.1.17): RHPLAN_RS06325 (WP_068014914.1, 190 aa)
  (1) 2 cob(II)alamin + reduced [electron-transfer flavoprotein] + 2 ATP = 2 adenosylcob(III)alamin + 2 triphosphate + oxidized [electron-transfer flavoprotein] + 3 H(+). (2) 2 cob(II)yrinate a,c diamide + reduced [electron-transfer flavoprotein] + 2 ATP = 2 adenosylcob(III)yrinate a,c-diamide + 2 triphosphate + oxidized [electron-transfer flavoprotein] + 3 H(+)
- CobQ, Cobyric acid synthase (COG1492; EC 6.3.5.10): RHPLAN_RS29640 (WP_068025991.1, 485 aa)
  adenosylcob(III)yrinate a,c-diamide + 4 L-glutamine + 4 ATP + 4 H2O = adenosylcob(III)yrate + 4 L-glutamate + 4 ADP + 4 phosphate + 4 H(+)
- CbiB, Cobalamin biosynthesis protein CobD/CbiB (COG1270; EC 6.3.1.10): RHPLAN_RS29645 (WP_068025992.1, 322 aa)
  (1) (R)-1-aminopropan-2-yl phosphate + adenosylcob(III)yrate + ATP = adenosylcob(III)inamide phosphate + ADP + phosphate + H(+). (2) (R)-1-aminopropan-2-ol + adenosylcob(III)yrate + ATP = adenosylcob(III)inamide + ADP + phosphate + H(+)
- CobU, Adenosyl cobinamide kinase/adenosyl cobinamide phosphate guanylyltransferase (COG2087; EC 2.7.7.62;EC 2.7.1.156): RHPLAN_RS29630 (WP_068025989.1, 174 aa)
  adenosylcob(III)inamide phosphate + GTP + H(+) = adenosylcob(III)inamide-GDP + diphosphate; (1) adenosylcob(III)inamide + GTP = adenosylcob(III)inamide phosphate + GDP + H(+). (2) adenosylcob(III)inamide + ATP = adenosylcob(III)inamide phosphate + ADP + H(+)
- CobS, Cobalamin synthase CobS (adenosylcobinamide-GDP ribazoletransferase) (COG0368; EC 2.7.8.26): RHPLAN_RS29555 (WP_068025961.1, 260 aa)
  (1) alpha-ribazole + adenosylcob(III)inamide-GDP = adenosylcob(III)alamin + GMP + H(+). (2) alpha-ribazole 5'-phosphate + adenosylcob(III)inamide-GDP = adenosylcob(III)alamin 5'-phosphate + GMP + H(+)
- CbiG, Cobalt-precorrin 5A hydrolase (COG2073; EC 3.7.1.12): RHPLAN_RS29580 (WP_198164555.1, 134 aa)
  Co-precorrin-5A + H2O = Co-precorrin-5B + acetaldehyde + H(+)
- CobT, NaMN:DMB phosphoribosyltransferase (COG2038; EC 2.4.2.21): RHPLAN_RS29560 (WP_068032014.1, 350 aa)
  5,6-dimethylbenzimidazole + nicotinate beta-D-ribonucleotide = alpha-ribazole 5'-phosphate + nicotinate + H(+)
Not found in this genome: CobY (COG2266), CbiK (COG4822), SirB (COG2138), CbiD (COG1903), CbiZ (COG1865)

Pathway or system: Cobalamine/B12 biosynthesis.
